# Teichoic acid biosynthesis - Bartonella grahamii
KEGG pathway bgr00552
Organism: Bartonella grahamii (Prokaryotes > Bacteria > Alphaproteobacteria > Bartonella)
The steps and any description are KEGG's general ones. This genome's genes are matched to them by orthology.
Class: Metabolism > Glycan biosynthesis and metabolism

Teichoic acids (TAs) are a class of cell surface glycopolymers found in the cell wall of Gram-positive bacteria. They are anionic polymers consisting of glycerol phosphate (GroP) or ribitol phosphate (RboP) repeat units linked by phosphodiester bonds. There are two types of teichoic acids: wall teichoic acid (WTA), which is attached to peptidoglycan by a disaccharide linkage unit, and lipoteichoic acid (LTA), which is attached to the plasma membrane by the Glc-DAG anchor. The repat units of both WTA and LTA may further be modified by glycosyl residues and/or D-alanine esters, generating structural variations.

## Reactions
- di-trans,poly-cis-Undecaprenyl diphosphate => di-trans,poly-cis-Undecaprenyl phosphate. di-trans,poly-cis-Undecaprenyl diphosphate + H2O <=> di-trans,poly-cis-Undecaprenyl phosphate + Orthophosphate (R05627, EC 3.6.1.27). Catalysed by undecaprenyl-diphosphatase: Bgr_06160.
